Glycolysis / Gluconeogenesis in unclassified Candidatus Gastranaerophilales (metagenomic species pangenome msp_1835)
Subsystem of Gut microbiome atlas model msp_1835, a genome-scale metabolic model of unclassified Candidatus Gastranaerophilales (metagenomic species pangenome msp_1835). It holds 16 reactions.
The model file names no subsystems; reactions are grouped by the subsystem or pathway that their identifiers have in BiGG, VMH, KEGG or MetaCyc, so a group may be only a fragment of its pathway.

- ATP + CoA + Acetate ⇌ ADP + Phosphate + Acetyl-CoA in the cytosol. Acetate:CoA ligase (ADP-forming) (EC 6.2.1.13), no gene assigned.
- ATP + CoA + Acetate + H+ → PPi + AMP + Acetyl-CoA in the cytosol. Acetate:CoA ligase (AMP-forming) (EC 6.2.1.1), no gene assigned.
- ATP + Oxaloacetate + H+ → ADP + CO2 + Phosphoenolpyruvate in the cytosol. ATP:oxaloacetate carboxy-lyase (transphosphorylating) (EC 4.1.1.49), no gene assigned.
- ADP + Phosphoenolpyruvate → ATP + Pyruvate in the cytosol. ATP:pyruvate O2-phosphotransferase (EC 2.7.1.40), no gene assigned.
- Pyruvate + TPP + H+ → CO2 + 2-Hydroxyethyl-ThPP in the cytosol. pyruvate:thiamin diphosphate acetaldehydetransferase (EC 1.2.4.1, 2.2.1.6, 4.1.1.1), no gene assigned.
- CoA + Pyruvate + 2 Oxidizedferredoxin → CO2 + Acetyl-CoA + 2 H+ + 2 Reducedferredoxin in the cytosol. pyruvate:ferredoxin 2-oxidoreductase (CoA-acetylating) (EC 1.2.7.1), no gene assigned.
- 2-Phospho-D-glycerate ⇌ H2O + Phosphoenolpyruvate in the cytosol. 2-Phospho-D-glycerate hydro-lyase (EC 4.2.1.11), no gene assigned.
- NAD + Ethanol ⇌ NADH + H+ + Acetaldehyde in the cytosol. Ethanol:NAD+ oxidoreductase (EC 1.1.1.1, 1.1.1.71), no gene assigned.
- Glucose-1-phosphate ⇌ D-glucose-6-phosphate in the cytosol. alpha-D-Glucose 1-phosphate 1,6-phosphomutase (EC 5.4.2.2, 5.4.2.5), no gene assigned.
- D-glucose-6-phosphate ⇌ beta-D-Glucose 6-phosphate in the cytosol. alpha-D-Glucose 6-phosphate ketol-isomerase (EC 5.1.3.15, 5.3.1.9), no gene assigned.
- beta-D-Glucose 6-phosphate ⇌ D-fructose-6-phosphate in the cytosol. beta-D-Glucose 6-phosphate ketol-isomerase (EC 5.3.1.9), no gene assigned.
- Glyceraldehyde3-phosphate ⇌ Glycerone-phosphate in the cytosol. D-Glyceraldehyde-3-phosphate ketol-isomerase (EC 5.3.1.1), no gene assigned.
- NAD + Phosphate + Glyceraldehyde3-phosphate ⇌ NADH + 1,3-Bisphospho-D-glycerate in the cytosol. D-Glyceraldehyde-3-phosphate:NAD+ oxidoreductase(phosphorylating) (EC 1.2.1.12, 1.2.1.13, 1.2.1.59), no gene assigned.
- ADP + 1,3-Bisphospho-D-glycerate → ATP + H+ + 3-Phosphoglycerate in the cytosol. ATP:3-phospho-D-glycerate 1-phosphotransferase (EC 2.7.2.3), no gene assigned.
- 2-Phospho-D-glycerate ⇌ 3-Phosphoglycerate in the cytosol. 2-Phospho-D-glycerate 2,3-phosphomutase (EC 5.4.2.1, 5.4.2.4), no gene assigned.
- ATP + beta-D-Glucose → ADP + beta-D-Glucose 6-phosphate in the cytosol. ATP:D-glucose 6-phosphotransferase (EC 2.7.1.1, 2.7.1.2), no gene assigned.